# Protein biosynthesis > aminoacyl-tRNA synthetase activities > leucine-tRNA ligase

Organism: Pisum sativum
Source: MapMan bin assignment (PLAZA 5.0)

Genes assigned to this bin (2):
- Psat4g005600
- Psat5g170080

Identifier: 17.2.12
Parent bin: Protein biosynthesis > aminoacyl-tRNA synthetase activities
